Citrate cycle (TCA cycle) - Kaistella haifensis
KEGG pathway khi00020
Organism: Kaistella haifensis (Prokaryotes > Bacteria > Bacteroidota > Kaistella)
Genes are placed on KEGG's reference pathway by orthology. The organism may not use every step.
Class: Metabolism > Carbohydrate metabolism

The citrate cycle (TCA cycle, Krebs cycle) is an important aerobic pathway for the final steps of the oxidation of carbohydrates and fatty acids. The cycle starts with acetyl-CoA, the activated form of acetate, derived from glycolysis and pyruvate oxidation for carbohydrates and from beta oxidation of fatty acids. The two-carbon acetyl group in acetyl-CoA is transferred to the four-carbon compound of oxaloacetate to form the six-carbon compound of citrate. In a series of reactions two carbons in citrate are oxidized to CO2 and the reaction pathway supplies NADH for use in the oxidative phosphorylation and other metabolic processes. The pathway also supplies important precursor metabolites including 2-oxoglutarate. At the end of the cycle the remaining four-carbon part is transformed back to oxaloacetate. According to the genome sequence data, many organisms seem to lack genes for the full cycle, but contain genes for specific segments.

## Citrate cycle (TCA cycle, Krebs cycle) (module M00009, complete in this genome)
1) Acetyl-CoA + Oxaloacetate <=> Citrate. Citrate + CoA <=> Acetyl-CoA + H2O + Oxaloacetate (R00351, EC 2.3.3.1). Catalysed by citrate synthase: EG338_01600.
2) Citrate <=> Isocitrate. Citrate <=> cis-Aconitate + H2O (R01325, EC 4.2.1.3). Catalysed by aconitate hydratase A / 2-methylisocitrate dehydratase: EG338_05025. Then: Isocitrate <=> cis-Aconitate + H2O (R01900, EC 4.2.1.3). Catalysed by aconitate hydratase A / 2-methylisocitrate dehydratase: EG338_05025. Alternatively: Citrate <=> Isocitrate (R01324, EC 4.2.1.3). Catalysed by aconitate hydratase A / 2-methylisocitrate dehydratase: EG338_05025.
3) Isocitrate => 2-Oxoglutarate. Isocitrate + NADP+ <=> Oxalosuccinate + NADPH + H+ (R01899, EC 1.1.1.42). Catalysed by isocitrate dehydrogenase: EG338_10740. Then: Oxalosuccinate <=> 2-Oxoglutarate + CO2 (R00268, EC 1.1.1.42). Catalysed by isocitrate dehydrogenase: EG338_10740. Alternatively: Isocitrate + NADP+ <=> 2-Oxoglutarate + CO2 + NADPH + H+ (R00267, EC 1.1.1.42). Catalysed by isocitrate dehydrogenase: EG338_10740.
4) 2-Oxoglutarate + Enzyme N6-(lipoyl)lysine => [Dihydrolipoyllysine-residue succinyltransferase] S-succinyldihydrolipoyllysine. 2-Oxoglutarate + Thiamin diphosphate <=> 3-Carboxy-1-hydroxypropyl-ThPP + CO2 (R00621, EC 1.2.4.2). Catalysed by 2-oxoglutarate dehydrogenase E1 component: EG338_08830. Then: 3-Carboxy-1-hydroxypropyl-ThPP + Enzyme N6-(lipoyl)lysine <=> [Dihydrolipoyllysine-residue succinyltransferase] S-succinyldihydrolipoyllysine + Thiamin diphosphate (R03316, EC 1.2.4.2). Catalysed by 2-oxoglutarate dehydrogenase E1 component: EG338_08830. Alternatively: 2-Oxoglutarate + Enzyme N6-(lipoyl)lysine <=> [Dihydrolipoyllysine-residue succinyltransferase] S-succinyldihydrolipoyllysine + CO2 (R01700, EC 1.2.4.2). Catalysed by 2-oxoglutarate dehydrogenase E1 component: EG338_08830.
5) [Dihydrolipoyllysine-residue succinyltransferase] S-succinyldihydrolipoyllysine <=> Succinyl-CoA + Enzyme N6-(dihydrolipoyl)lysine. Succinyl-CoA + Enzyme N6-(dihydrolipoyl)lysine <=> CoA + [Dihydrolipoyllysine-residue succinyltransferase] S-succinyldihydrolipoyllysine (R02570, EC 2.3.1.61). Catalysed by 2-oxoglutarate dehydrogenase E2 component (dihydrolipoamide succinyltransferase): odhB (EG338_08835), EG338_11545.
6) Enzyme N6-(dihydrolipoyl)lysine <=> Enzyme N6-(lipoyl)lysine. Enzyme N6-(dihydrolipoyl)lysine + NAD+ <=> Enzyme N6-(lipoyl)lysine + NADH + H+ (R07618, EC 1.8.1.4). Catalysed by dihydrolipoyl dehydrogenase: lpdA (EG338_10140), lpdA (EG338_10375).
7) Succinyl-CoA <=> Succinate. ATP + Succinate + CoA <=> ADP + Orthophosphate + Succinyl-CoA (R00405, EC 6.2.1.5). Catalysed by succinyl-CoA synthetase alpha subunit: sucD (EG338_06530); succinyl-CoA synthetase beta subunit: EG338_05595.
8) Succinate <=> Fumarate. Quinone + Succinate <=> Hydroquinone + Fumarate (R02164, EC 1.3.5.1). Catalysed by succinate dehydrogenase flavoprotein subunit: EG338_01525; succinate dehydrogenase iron-sulfur subunit: EG338_01520, EG338_07320; succinate dehydrogenase cytochrome b subunit: EG338_01530, EG338_07330.
9) Fumarate <=> (S)-Malate. (S)-Malate <=> Fumarate + H2O (R01082, EC 4.2.1.2). Catalysed by fumarate hydratase, class I: EG338_04130; fumarate hydratase, class II: fumC (EG338_04140).
10) (S)-Malate => Oxaloacetate. (S)-Malate + NAD+ <=> Oxaloacetate + NADH + H+ (R00342, EC 1.1.1.37). Catalysed by malate dehydrogenase: EG338_00325. Alternatively: (S)-Malate + Quinone <=> Oxaloacetate + Hydroquinone (R00361, EC 1.1.5.4). Catalysed by malate dehydrogenase (quinone): mqo (EG338_09460).

## Further reactions
* Pyruvate + Thiamin diphosphate => 2-(alpha-Hydroxyethyl)thiamine diphosphate. Pyruvate + Thiamin diphosphate <=> 2-(alpha-Hydroxyethyl)thiamine diphosphate + CO2 (R00014, EC 1.2.4.1). Catalysed by pyruvate dehydrogenase E1 component subunit alpha: pdhA (EG338_11180); pyruvate dehydrogenase E1 component subunit beta: EG338_12790.
* 2-(alpha-Hydroxyethyl)thiamine diphosphate + Enzyme N6-(lipoyl)lysine <=> [Dihydrolipoyllysine-residue acetyltransferase] S-acetyldihydrolipoyllysine + Thiamin diphosphate (R03270, EC 1.2.4.1). Catalysed by pyruvate dehydrogenase E1 component subunit alpha: pdhA; pyruvate dehydrogenase E1 component subunit beta: EG338_12790.
* Oxaloacetate => Phosphoenolpyruvate. ATP + Oxaloacetate <=> ADP + Phosphoenolpyruvate + CO2 (R00341, EC 4.1.1.49). Catalysed by phosphoenolpyruvate carboxykinase (ATP): pckA (EG338_02260).

## Modules complete in this genome
* Citrate cycle, first carbon oxidation, oxaloacetate => 2-oxoglutarate (M00010)
* Citrate cycle, second carbon oxidation, 2-oxoglutarate => oxaloacetate (M00011)
* Gluconeogenesis, oxaloacetate => fructose-6P (M00003)
* Citrate cycle (TCA cycle, Krebs cycle) (M00009)
